Glycerolipid metabolism - Macrococcus sp. IME1552
KEGG pathway macr00561
Organism: Macrococcus sp. IME1552 (Prokaryotes > Bacteria > Bacilli > Macrococcus)
Genes are placed on KEGG's reference pathway by orthology. The organism may not use every step.
Class: Metabolism > Lipid metabolism

Acylglycerol degradation (module M00098, partly present)
1) Triacylglycerol => 1,2-Diacyl-sn-glycerol. Triacylglycerol + H2O <=> 1,2-Diacyl-sn-glycerol + Fatty acid (R02250, EC 3.1.1.3). Catalysed by triacylglycerol lipase: BHM04_05495.
2) 1,2-Diacyl-sn-glycerol => 1-Acylglycerol. 1,2-Diacyl-sn-glycerol + H2O <=> 1-Acylglycerol + Fatty acid (R02687, EC 3.1.1.3). Catalysed by triacylglycerol lipase: BHM04_05495.
3) 1-Acylglycerol => Glycerol. Reaction R01351. No gene is listed for this step.

Further reactions
- 1-Acyl-sn-glycerol 3-phosphate => Phosphatidate. Phosphatidate + CoA <=> 1-Acyl-sn-glycerol 3-phosphate + Acyl-CoA (R02241, EC 2.3.1.51). Catalysed by 1-acyl-sn-glycerol-3-phosphate acyltransferase: BHM04_01875, BHM04_03740.
- Glycerol => sn-Glycerol 3-phosphate. ATP + Glycerol <=> ADP + sn-Glycerol 3-phosphate (R00847, EC 2.7.1.30). Catalysed by glycerol kinase: BHM04_04590.
- Acyl phosphate + sn-Glycerol 3-phosphate => 1-Acyl-sn-glycerol 3-phosphate. Acyl phosphate + sn-Glycerol 3-phosphate <=> 1-Acyl-sn-glycerol 3-phosphate + Orthophosphate (R12241, EC 2.3.1.275). Catalysed by acyl phosphate:glycerol-3-phosphate acyltransferase: BHM04_04315.
- 1,2-Diacyl-sn-glycerol => Phosphatidate. ATP + 1,2-Diacyl-sn-glycerol <=> ADP + Phosphatidate (R02240, EC 2.7.1.107). Catalysed by diacylglycerol kinase (ATP): BHM04_00520.
- 1,2-Diacyl-sn-glycerol => 3-D-Glucosyl-1,2-diacylglycerol. UDP-glucose + 1,2-Diacyl-sn-glycerol <=> UDP + 3-D-Glucosyl-1,2-diacylglycerol (R02689, EC 2.4.1.315). Catalysed by processive 1,2-diacylglycerol beta-glucosyltransferase: BHM04_06295.
- 3-D-Glucosyl-1,2-diacylglycerol => Diglucosyldiacylglycerol. 3-D-Glucosyl-1,2-diacylglycerol + UDP-glucose <=> Diglucosyldiacylglycerol + UDP (R04377, EC 2.4.1.315). Catalysed by processive 1,2-diacylglycerol beta-glucosyltransferase: BHM04_06295.
- Diglucosyldiacylglycerol => Glycerophosphoglycoglycerolipid. Phosphatidylglycerol + Diglucosyldiacylglycerol <=> 1,2-Diacyl-sn-glycerol + Glycerophosphoglycoglycerolipid (R05081, EC 2.7.8.20). Catalysed by lipoteichoic acid synthase: BHM04_07230.
- alpha-Kojibiosyldiacylglycerol => Glycerophosphoglycoglycerolipid. Phosphatidylglycerol + alpha-Kojibiosyldiacylglycerol <=> 1,2-Diacyl-sn-glycerol + Glycerophosphoglycoglycerolipid (R10849, EC 2.7.8.20). Catalysed by lipoteichoic acid synthase: BHM04_07230.
- Glycerone => Glycerone phosphate. Phosphoenolpyruvate + Glycerone <=> Pyruvate + Glycerone phosphate (R01012, EC 2.7.1.121). Catalysed by phosphoenolpyruvate---glycerone phosphotransferase subunit DhaK: BHM04_07800; phosphoenolpyruvate---glycerone phosphotransferase subunit DhaL: BHM04_07795; phosphoenolpyruvate---glycerone phosphotransferase subunit DhaM: BHM04_07790.
- D-Glyceraldehyde <=> D-Glycerate. D-Glyceraldehyde + NAD+ + H2O <=> D-Glycerate + NADH + H+ (R01752, EC 1.2.1.3). Catalysed by aldehyde dehydrogenase (NAD+): BHM04_07695.
- D-Glycerate => 2-Phospho-D-glycerate. D-Glycerate + ATP <=> 2-Phospho-D-glycerate + ADP (R08572, EC 2.7.1.165). Catalysed by glycerate 2-kinase: BHM04_08185, BHM04_07095.
- Acyl-[acyl-carrier protein] => Acyl phosphate. Acyl-[acyl-carrier protein] + Orthophosphate <=> Acyl phosphate + Acyl-carrier protein (R12240, EC 2.3.1.274). Catalysed by phosphate acyltransferase: BHM04_05140.
